A KEGG organism pathway
Organism: Aspergillus oryzae (Eukaryotes > Fungi > Ascomycetes > Eurotiomycetes)
Projected from a reference pathway through KEGG orthologs, so not all of it need apply to this organism.

Genes:
* unnamed protein product (AO090038000282): predicted protein [K18723]
* unnamed protein product (AO090701000397): ATP-dependent RNA helicase [K18655; EC 5.6.2.7]
* unnamed protein product (AO090005001624): mRNA export protein (contains WD40 repeats) [K14298]
* unnamed protein product (AO090003001114): nuclear pore complex, Nup98 component (sc Nup145/Nup100/Nup116) [K14297]
* unnamed protein product (AO090020000408): Ran GTPase-activating protein [K14319]
* unnamed protein product (AO090023000897): ubiquitin-protein ligase [K10577]
* unnamed protein product (AO090038000387): predicted protein [K14303]
* unnamed protein product (AO090023000986): vesicle coat complex COPII, subunit SEC13 [K14004]
* unnamed protein product (AO090038000325): nuclear pore complex, rNup107 component (sc Nup84) [K14301]
* unnamed protein product (AO090672000002): nuclear pore complex, Nup133 component (sc Nup133) [K14300]
* unnamed protein product (AO090011000492): predicted protein [K25129]
* unnamed protein product (AO090120000255): nuclear porin [K14306]
* unnamed protein product (AO090023000199): predicted protein [K14307]
* unnamed protein product (AO090001000301): nuclear pore complex, p54 component (sc Nup57) [K14308]
* unnamed protein product (AO090012000580): predicted protein [K14311]
* unnamed protein product (AO090005000465): nuclear pore complex, Nup155 component (D Nup154, sc Nup157/Nup170) [K14312]
* unnamed protein product (AO090206000014): cullins [K14309]
* unnamed protein product (AO090023000865): predicted protein [K14315]
* unnamed protein product (AO090020000021): predicted protein [K18725]
* unnamed protein product (AO090020000578): predicted protein [K18724]
* unnamed protein product (AO090005000378): uncharacterized integral membrane protein [K20724]
* unnamed protein product (AO090003000437): uncharacterized conserved coiled-coil protein [K09291]
* unnamed protein product (AO090012000189): karyopherin (importin) alpha [K15042]
* unnamed protein product (AO090005001133): karyopherin (importin) beta 1 [K14293]
* unnamed protein product (AO090005001105): nuclear transport receptor Karyopherin-beta2/Transportin (importin beta superfamily) [K18752]
* unnamed protein product (AO090005000461): nuclear transport regulator [K15436]
* unnamed protein product (AO090038000466): karyopherin (importin) beta 3 [K20221]
* unnamed protein product (AO090001000482): karyopherin (importin) beta 3 [K20222]
* unnamed protein product (AO090011000635): nuclear transport receptor RANBP7/RANBP8 (importin beta superfamily) [K20223]
* unnamed protein product (AO090012000225): predicted importin 9 [K20224]
* unnamed protein product (AO090009000419): nuclear transport receptor KAP120 (importin beta superfamily) [K25201]
* unnamed protein product (AO090005001650): nuclear transport receptor CRM1/MSN5 (importin beta superfamily) [K14290]
* unnamed protein product (AO090701000124): nuclear export receptor CSE1/CAS (importin beta superfamily) [K18423]
* unnamed protein product (AO090020000604): nuclear mRNA export factor receptor LOS1/Exportin-t (importin beta superfamily) [K14288]
* unnamed protein product (AO090005001390): nuclear transport receptor CRM1/MSN5 (importin beta superfamily) [K14289]
* unnamed protein product (AO090003000454): GTPase Ran/TC4/GSP1 (nuclear protein transport pathway), small G protein superfamily [K07936]
* unnamed protein product (AO090011000384): translation elongation factor EF-1 alpha/Tu [K03231]
* unnamed protein product (AO090120000080): translation elongation factor EF-1 alpha/Tu [K03231]
* unnamed protein product (AO090701000023): nuclear cap-binding complex, subunit NCBP1/CBP80 [K12882]
* AO090102000150: 60S ribosomal export protein NMD3 [K07562]
* unnamed protein product (AO090120000261): RNA-binding protein RBM8/Tsunagi (RRM superfamily) [K12876]
* unnamed protein product (AO090038000309): exon-exon junction complex, Magoh component [K12877]
* unnamed protein product (AO090102000353): predicted ATP-dependent RNA helicase FAL1, involved in rRNA maturation, DEAD-box superfamily [K13025; EC 5.6.2.7]
* unnamed protein product (AO090005000975): predicted protein [K14324]
* unnamed protein product (AO090206000005): predicted protein [K14325]
* unnamed protein product (AO090701000754): predicted protein [K12881]
* unnamed protein product (AO090012000584): RNA helicase nonsense mRNA reducing factor (pNORF1) [K14326; EC 5.6.2.5, 5.6.2.3]
* unnamed protein product (AO090005000406): nonsense-mediated mRNA decay 2 protein [K14327]
* unnamed protein product (AO090023000434): predicted protein [K14328]
* unnamed protein product (AO090003000807): mRNA export factor TAP/MEX67 [K14284]
* unnamed protein product (AO090023000788): predicted protein [K14285]
* unnamed protein product (AO090120000149): ATP-dependent RNA helicase [K12812; EC 5.6.2.7]
* unnamed protein product (AO090005001466): splicing coactivator SRm160/300, subunit SRm160 (contains PWI domain) [K13171]
* unnamed protein product (AO090001000499): predicted protein [K14294]
* unnamed protein product (AO090206000059): nuclear matrix protein [K12878]
* unnamed protein product (AO090701000253): KEKE-like motif-containing transcription regulator (Rlr1)/suppressor of sin4 [K12879]
* unnamed protein product (AO090005001583): conserved coiled/coiled coil protein [K13174]

Name of this pathway: Nucleocytoplasmic transport - Aspergillus oryzae
KEGG pathway aor03013
Class: Genetic Information Processing > Translation

The exchange of molecules between the nucleus and cytoplasm is mediated through nuclear pore complexes (NPCs) embedded in the nuclear envelope. The NPC is composed of highly conserved, distinct structural modules: the inner pore ring, the cytoplasmic and nuclear rings as well as the cytoplasmic filaments and the nuclear basket. Nuclear transport receptors (e.g. importins and exportins) mediate translocation of cargos through the NPC. Cargo proteins harbouring a nuclear export signal (NES) bind to exportins and Ran-GTP to form an export complex in the nucleoplasm. Nuclear export of bulk mRNA is provided by the non-karyopherin transport proteins TAP-p15 in a Ran-GTP-independent manner. Several EJC factors are known to function in mRNA export.
